Organism: Marchantia polymorpha
Source: MapMan bin assignment (MapMan store resource 538)

Genes assigned to this bin (1):
- yp_009479652.1

MapMan bin: Protein biosynthesis > organelle machinery > plastidial ribosome biogenesis > small ribosomal subunit proteome > component uS8c
Identifier: 17.6.2.3.8
Parent bin: Protein biosynthesis > organelle machinery > plastidial ribosome biogenesis > small ribosomal subunit proteome
